DTDP-L-rhamnose biosynthesis in Pontimonas salivibrio

Class: Carbohydrate biosynthesis. Proteins placed by automatic annotation (unreviewed entries).

Other members. Genes: C3B54_111640 (A0A2L2BSC7)
